A KEGG organism pathway
Organism: Francisella adeliensis (Prokaryotes > Bacteria > other Gammaproteobacteria > Francisella)
The steps and any description are KEGG's general ones. This genome's genes are matched to them by orthology.

[Genes]
- rpoB (CDH04_01980): DNA-directed RNA polymerase subunit beta [K03043; EC 2.7.7.6]
- rpoC (CDH04_01985): DNA-directed RNA polymerase subunit beta' [K03046; EC 2.7.7.6]
- CDH04_00760: DNA-directed RNA polymerase subunit alpha [K03040; EC 2.7.7.6]
- CDH04_07940: DNA-directed RNA polymerase subunit alpha [K03040; EC 2.7.7.6]
- CDH04_06170: DNA-directed RNA polymerase subunit omega [K03060; EC 2.7.7.6]

This pathway is RNA polymerase - Francisella adeliensis.
KEGG pathway fad03020
Class: Genetic Information Processing > Transcription
